# Protein homeostasis > proteolysis > serine-type peptidase activities > S8-class protease (subtilisin) families

Organism: Gossypium hirsutum
Source: MapMan bin assignment (PLAZA 5.0)

Protein homeostasis > proteolysis > serine-type peptidase activities > S8-class protease (subtilisin) families > protease (SBT1) (34):
Gohir.A12G103000, Gohir.D05G206900, Gohir.A09G043300, Gohir.D09G044700, Gohir.A10G055300, Gohir.D12G106200, Gohir.A06G020100, Gohir.D06G018200, Gohir.D05G264100, Gohir.D12G106300, Gohir.D08G267100, Gohir.D05G141900, Gohir.D11G206000, Gohir.A11G192980, Gohir.D10G057300, Gohir.A08G246101, Gohir.A05G139700, Gohir.A05G141300, Gohir.A06G019700, Gohir.D06G018600, Gohir.A10G050800, Gohir.A12G102900, Gohir.D11G200000, Gohir.D05G143500, Gohir.D12G106100,
Gohir.A11G217500, Gohir.D05G211500, Gohir.A05G208000, Gohir.A05G203750, Gohir.D02G089200, Gohir.D13G196355, Gohir.D05G143575, Gohir.A13G190400, Gohir.A02G081501

Protein homeostasis > proteolysis > serine-type peptidase activities > S8-class protease (subtilisin) families > protease (SBT2) (11):
- Gohir.1Z049354
- Gohir.A03G003800
- Gohir.A05G111800
- Gohir.A06G150800
- Gohir.A08G017600
- Gohir.A10G005400
- Gohir.D03G168600
- Gohir.D05G112300
- Gohir.D06G157000
- Gohir.D08G028200
- Gohir.D10G005400

Protein homeostasis > proteolysis > serine-type peptidase activities > S8-class protease (subtilisin) families > protease (SBT3) (8):
Gohir.A12G242000 Gohir.D04G000060 Gohir.D12G243200 Gohir.D03G087900 Gohir.D04G000090 Gohir.D03G146700 Gohir.A13G031000 Gohir.A03G022000

Protein homeostasis > proteolysis > serine-type peptidase activities > S8-class protease (subtilisin) families > protease (SBT4) (27):
Gohir.D06G170900, Gohir.D08G196100, Gohir.D09G136400, Gohir.D11G088100, Gohir.A10G224900, Gohir.A08G000113, Gohir.A10G224800, Gohir.D10G238000, Gohir.D10G238100, Gohir.A11G083900, Gohir.D08G008701, Gohir.D08G150000, Gohir.D10G238008, Gohir.D06G171051, Gohir.D10G238200, Gohir.A08G000109, Gohir.D10G238016, Gohir.A10G225200, Gohir.A06G165800, Gohir.D08G009300, Gohir.A09G138200, Gohir.A08G000084, Gohir.D08G009401, Gohir.A08G128700, Gohir.A08G177700,
Gohir.D06G171100, Gohir.D05G093000

Protein homeostasis > proteolysis > serine-type peptidase activities > S8-class protease (subtilisin) families > protease (SBT5) (15):
- Gohir.A04G003300
- Gohir.A05G184600
- Gohir.A06G122500
- Gohir.A07G193900
- Gohir.A08G025600
- Gohir.A10G032800
- Gohir.A11G147200
- Gohir.D05G187400
- Gohir.D05G386400
- Gohir.D06G140300
- Gohir.D07G200000
- Gohir.D08G036100
- Gohir.D10G033500
- Gohir.D11G153900
- Gohir.D13G001700

Protein homeostasis > proteolysis > serine-type peptidase activities > S8-class protease (subtilisin) families > protease (SBT6.1) (12):
Gohir.D09G033000, Gohir.D05G025033, Gohir.D05G025100, Gohir.D08G262300, Gohir.A06G119402, Gohir.A12G025200, Gohir.D04G083366, Gohir.D07G157100, Gohir.A08G241500, Gohir.A05G023600, Gohir.A08G250201, Gohir.A10G147200

Protein homeostasis > proteolysis > serine-type peptidase activities > S8-class protease (subtilisin) families > protease (SBT6.2) (4):
Gohir.A08G099300, Gohir.A11G010500, Gohir.D08G110716, Gohir.D11G009700

Identifier: 19.4.2.1
Parent bin: Protein homeostasis > proteolysis > serine-type peptidase activities
Child terms with annotated genes: Protein homeostasis > proteolysis > serine-type peptidase activities > S8-class protease (subtilisin) families > protease (SBT1) (34); Protein homeostasis > proteolysis > serine-type peptidase activities > S8-class protease (subtilisin) families > protease (SBT2) (11); Protein homeostasis > proteolysis > serine-type peptidase activities > S8-class protease (subtilisin) families > protease (SBT3) (8); Protein homeostasis > proteolysis > serine-type peptidase activities > S8-class protease (subtilisin) families > protease (SBT4) (27); Protein homeostasis > proteolysis > serine-type peptidase activities > S8-class protease (subtilisin) families > protease (SBT5) (15); Protein homeostasis > proteolysis > serine-type peptidase activities > S8-class protease (subtilisin) families > protease (SBT6.1) (12); Protein homeostasis > proteolysis > serine-type peptidase activities > S8-class protease (subtilisin) families > protease (SBT6.2) (4)
